Pathway: Phenylalanine, tyrosine and tryptophan biosynthesis - Helicobacter hepaticus
KEGG pathway hhe00400
Organism: Helicobacter hepaticus (Prokaryotes > Bacteria > Campylobacterota > Helicobacter)
The steps and any description are KEGG's general ones. This genome's genes are matched to them by orthology.
Class: Metabolism > Amino acid metabolism

## Shikimate pathway, phosphoenolpyruvate + erythrose-4P => chorismate (module M00022, complete in this genome)
(1) Phosphoenolpyruvate + D-Erythrose 4-phosphate => 2-Dehydro-3-deoxy-D-arabino-heptonate 7-phosphate. Phosphoenolpyruvate + D-Erythrose 4-phosphate + H2O <=> 2-Dehydro-3-deoxy-D-arabino-heptonate 7-phosphate + Orthophosphate (R01826, EC 2.5.1.54). Catalysed by 3-deoxy-7-phosphoheptulonate synthase: aroF (HH_1557).
(2) 2-Dehydro-3-deoxy-D-arabino-heptonate 7-phosphate => 3-Dehydroquinate. 2-Dehydro-3-deoxy-D-arabino-heptonate 7-phosphate <=> 3-Dehydroquinate + Orthophosphate (R03083, EC 4.2.3.4). Catalysed by 3-dehydroquinate synthase: aroB (HH_0882).
(3) 3-Dehydroquinate <=> 3-Dehydroshikimate. 3-Dehydroquinate <=> 3-Dehydroshikimate + H2O (R03084, EC 4.2.1.10). Catalysed by 3-dehydroquinate dehydratase II: HH_0945.
(4) 3-Dehydroshikimate <=> Shikimate. Shikimate + NADP+ <=> 3-Dehydroshikimate + NADPH + H+ (R02413, EC 1.1.1.25). Catalysed by shikimate dehydrogenase: aroE (HH_1247).
(5) Shikimate => Shikimate 3-phosphate. ATP + Shikimate <=> ADP + Shikimate 3-phosphate (R02412, EC 2.7.1.71). Catalysed by shikimate kinase: aroK (HH_0628).
(6) Shikimate 3-phosphate <=> 5-O-(1-Carboxyvinyl)-3-phosphoshikimate. Phosphoenolpyruvate + Shikimate 3-phosphate <=> Orthophosphate + 5-O-(1-Carboxyvinyl)-3-phosphoshikimate (R03460, EC 2.5.1.19). Catalysed by 3-phosphoshikimate 1-carboxyvinyltransferase: aroA (HH_0139).
(7) 5-O-(1-Carboxyvinyl)-3-phosphoshikimate => Chorismate. 5-O-(1-Carboxyvinyl)-3-phosphoshikimate <=> Chorismate + Orthophosphate (R01714, EC 4.2.3.5). Catalysed by chorismate synthase: aroC (HH_0700).

## Tryptophan biosynthesis, chorismate => tryptophan (module M00023, complete in this genome)
(1) Chorismate => Anthranilate. Chorismate + Ammonia <=> Anthranilate + Pyruvate + H2O (R00985, EC 4.1.3.27). Catalysed by anthranilate synthase component I: trpE_2 (HH_0315); anthranilate synthase/phosphoribosyltransferase: trpD (HH_0314). Alternatively: Chorismate + L-Glutamine <=> Anthranilate + Pyruvate + L-Glutamate (R00986, EC 4.1.3.27). Catalysed by anthranilate synthase component I: trpE_2; anthranilate synthase/phosphoribosyltransferase: trpD.
(2) Anthranilate <=> N-(5-Phospho-D-ribosyl)anthranilate. N-(5-Phospho-D-ribosyl)anthranilate + Diphosphate <=> Anthranilate + 5-Phospho-alpha-D-ribose 1-diphosphate (R01073, EC 2.4.2.18). Catalysed by anthranilate synthase/phosphoribosyltransferase: trpD.
(3) N-(5-Phospho-D-ribosyl)anthranilate <=> 1-(2-Carboxyphenylamino)-1-deoxy-D-ribulose 5-phosphate (R03509, EC 5.3.1.24). Catalysed by indole-3-glycerol phosphate synthase / phosphoribosylanthranilate isomerase: trpC (HH_0002).
(4) 1-(2-Carboxyphenylamino)-1-deoxy-D-ribulose 5-phosphate <=> Indoleglycerol phosphate. 1-(2-Carboxyphenylamino)-1-deoxy-D-ribulose 5-phosphate <=> Indoleglycerol phosphate + CO2 + H2O (R03508, EC 4.1.1.48). Catalysed by indole-3-glycerol phosphate synthase: HH_0986; indole-3-glycerol phosphate synthase / phosphoribosylanthranilate isomerase: trpC.
(5) Indoleglycerol phosphate <=> L-Tryptophan. L-Serine + Indoleglycerol phosphate <=> L-Tryptophan + D-Glyceraldehyde 3-phosphate + H2O (R02722, EC 4.2.1.20). Catalysed by tryptophan synthase alpha chain: trpA (HH_1414); tryptophan synthase beta chain: trpB (HH_1415).

## Tyrosine biosynthesis, chorismate => HPP => tyrosine (module M00025, partly present)
(1) Chorismate <=> Prephenate (R01715, EC 5.4.99.5). Catalysed by chorismate mutase / prephenate dehydratase: pheA (HH_1508).
(2) Prephenate <=> 3-(4-Hydroxyphenyl)pyruvate. Prephenate + NAD+ <=> 3-(4-Hydroxyphenyl)pyruvate + CO2 + NADH + H+ (R01728, EC 1.3.1.12). Catalysed by prephenate dehydrogenase: tyrA (HH_0993).
(3) 3-(4-Hydroxyphenyl)pyruvate <=> L-Tyrosine. L-Tyrosine + 2-Oxoglutarate <=> 3-(4-Hydroxyphenyl)pyruvate + L-Glutamate (R00734, EC 2.6.1.1, 2.6.1.9). Catalysed by aspartate aminotransferase: HH_1671; histidinol-phosphate aminotransferase: hisC (HH_0612).

## Further reactions
- Prephenate => Phenylpyruvate. Prephenate <=> Phenylpyruvate + H2O + CO2 (R01373, EC 4.2.1.51). Catalysed by chorismate mutase / prephenate dehydratase: pheA.
- Phenylpyruvate <=> L-Phenylalanine. L-Phenylalanine + 2-Oxoglutarate <=> Phenylpyruvate + L-Glutamate (R00694, EC 2.6.1.1, 2.6.1.9). Catalysed by aspartate aminotransferase: HH_1671; histidinol-phosphate aminotransferase: hisC.
- L-Arogenate => L-Phenylalanine. L-Arogenate <=> L-Phenylalanine + H2O + CO2 (R00691, EC 4.2.1.51). Catalysed by chorismate mutase / prephenate dehydratase: pheA.
- Indoleglycerol phosphate <=> Indole. Indoleglycerol phosphate <=> Indole + D-Glyceraldehyde 3-phosphate (R02340, EC 4.2.1.20). Catalysed by tryptophan synthase alpha chain: trpA; tryptophan synthase beta chain: trpB.
- Indole => L-Tryptophan. L-Serine + Indole <=> L-Tryptophan + H2O (R00674, EC 4.2.1.20). Catalysed by tryptophan synthase alpha chain: trpA; tryptophan synthase beta chain: trpB.

## Modules complete in this genome
- Shikimate pathway, phosphoenolpyruvate + erythrose-4P => chorismate (M00022)
- Tryptophan biosynthesis, chorismate => tryptophan (M00023)
